Organism: Helianthus annuus
Source: MapMan bin assignment (PLAZA 5.0)

Genes assigned to this bin (1):
- HanXRQChr11g0320251

MapMan bin: Photosynthesis > photophosphorylation > photosystem II > assembly > HCF244-OHP assembly factor complex > component OHP2
Identifier: 1.1.1.3.7.3
Parent bin: Photosynthesis > photophosphorylation > photosystem II > assembly > HCF244-OHP assembly factor complex
